AGORA2 Bifidobacterium gallicum DSM 20093: Peptide metabolism
Organism: Bifidobacterium gallicum DSM 20093
18 reactions and 2 genes.

1. Hydrolysis of L-alanyl-L-aspartate, EC 3.4.11.23
   L-alanyl-L-aspartate + Water ⇌ L-alanine + L-aspartate  (cytosol)
   Genes: 561180.4.peg.480 or 561180.4.peg.926

2. Hydrolysis of L-alanyl-L-glutamine, EC 3.4.11.23
   L-alanyl-L-glutamine + Water ⇌ L-alanine + L-glutamine  (cytosol)
   Genes: 561180.4.peg.480 or 561180.4.peg.926

3. Hydrolysis of L-alanyl-L-glutamate, EC 3.4.11.23
   L-alanyl-L-glutamate + Water ⇌ L-alanine + L-glutamate  (cytosol)
   Genes: 561180.4.peg.480 or 561180.4.peg.926

4. Hydrolysis of L-alanylglycine, EC 3.4.11.23
   L-alanylglycine + Water ⇌ L-alanine + Glycine  (cytosol)
   Genes: 561180.4.peg.480 or 561180.4.peg.926

5. Hydrolysis of L-alanyl-L-histidine, EC 3.4.11.23
   L-alanyl-L-histidine + Water ⇌ L-alanine + L-histidine  (cytosol)
   Genes: 561180.4.peg.480 or 561180.4.peg.926

6. Hydrolysis of L-alanyl-L-leucine, EC 3.4.11.23
   L-alanyl-L-leucine + Water ⇌ L-alanine + L-leucine  (cytosol)
   Genes: 561180.4.peg.480 or 561180.4.peg.926

7. Hydrolysis of L-alanyl-L-threonine, EC 3.4.11.23
   L-alanyl-L-threonine + Water ⇌ L-alanine + L-threonine  (cytosol)
   Genes: 561180.4.peg.480 or 561180.4.peg.926

8. Hydrolysis of L-methionyl-L-alanine, EC 3.4.11.23
   Water + L-methionyl-L-alanine ⇌ L-alanine + L-methionine  (cytosol)
   Genes: 561180.4.peg.480 or 561180.4.peg.926

9. Hydrolysis of Glycyl-L-methionine, EC 3.4.11.23
   Glycyl-L-methionine + Water ⇌ Glycine + L-methionine  (cytosol)
   Genes: 561180.4.peg.480 or 561180.4.peg.926

10. Hydrolysis of Glycyl-L-asparagine, EC 3.4.11.23
   Glycyl-L-asparagine + Water ⇌ L-asparagine + Glycine  (cytosol)
   Genes: 561180.4.peg.480 or 561180.4.peg.926

11. Hydrolysis of Glycyl-L-aspartate, EC 3.4.11.23
   Glycyl-L-aspartate + Water ⇌ L-aspartate + Glycine  (cytosol)
   Genes: 561180.4.peg.480 or 561180.4.peg.926

12. Hydrolysis of Glycyl-L-glutamine, EC 3.4.11.23
   Glycyl-L-glutamine + Water ⇌ L-glutamine + Glycine  (cytosol)
   Genes: 561180.4.peg.480 or 561180.4.peg.926

13. Hydrolysis of Glycyl-L-glutamate, EC 3.4.11.23
   Glycyl-L-glutamate + Water ⇌ L-glutamate + Glycine  (cytosol)
   Genes: 561180.4.peg.480 or 561180.4.peg.926

14. Hydrolysis of Glycylleucine, EC 3.4.11.2
   Glycylleucine + Water ⇌ Glycine + L-leucine  (cytosol)
   Genes: 561180.4.peg.480 or 561180.4.peg.926

15. Hydrolysis of Glycylphenylalanine, EC 3.4.11.2
   Glycylphenylalanine + Water ⇌ Glycine + L-phenylalanine  (cytosol)
   Genes: 561180.4.peg.480 or 561180.4.peg.926

16. Hydrolysis of Prolylglycine, EC 3.4.13.18
   Glycylproline + Water ⇌ Glycine + L-proline  (cytosol)
   Genes: 561180.4.peg.480 or 561180.4.peg.926

17. Hydrolysis of Glycyl-L-tyrosine, EC 3.4.11.23
   Glycyl-L-tyrosine + Water ⇌ Glycine + L-tyrosine  (cytosol)
   Genes: 561180.4.peg.480 or 561180.4.peg.926

18. Gly-Cys aminopeptidase
   Gly-Cys + Water → L-cysteine + Glycine  (cytosol)
   Genes: 561180.4.peg.480 or 561180.4.peg.926